Pathway: Mannose type O-glycan biosynthesis - Clavibacter zhangzhiyongii
KEGG pathway czh00515
Organism: Clavibacter zhangzhiyongii (Prokaryotes > Bacteria > Actinomycetota > Clavibacter)
Genes are placed on KEGG's reference pathway by orthology. The organism may not use every step.
Class: Metabolism > Glycan biosynthesis and metabolism

Reactions
  Dolichyl phosphate D-mannose + [Protein]-L-serine => (Man)1 (Ser/Thr)1. Dolichyl phosphate D-mannose + [Protein]-L-serine <=> Dolichyl phosphate + G13027 (R07620, EC 2.4.1.109). Catalysed by dolichyl-phosphate-mannose-protein mannosyltransferase: H9X71_11975.
